A KEGG organism pathway
Organism: Ferrovum myxofaciens (Prokaryotes > Bacteria > Betaproteobacteria > Ferrovum)
Genes are placed on KEGG's reference pathway by orthology. The organism may not use every step.

Reactions:
L-Glutamate <=> Ammonia + 2-Oxoglutarate. L-Glutamate + NADP+ + H2O <=> 2-Oxoglutarate + Ammonia + NADPH + H+ (R00248, EC 1.4.1.13). Catalysed by glutamate synthase (NADPH) large chain: gltB (HO273_08530); glutamate synthase (NADPH) small chain: HO273_08535.
L-Glutamine + 2-Oxoglutarate => L-Glutamate. 2 L-Glutamate + NADP+ <=> L-Glutamine + 2-Oxoglutarate + NADPH + H+ (R00114, EC 1.4.1.13). Catalysed by glutamate synthase (NADPH) large chain: gltB; glutamate synthase (NADPH) small chain: HO273_08535.
L-Glutamine => Ammonia + L-Glutamate. L-Glutamine + H2O <=> L-Glutamate + Ammonia (R00256, EC 6.3.5.5). Catalysed by carbamoyl-phosphate synthase large subunit: carB (HO273_09360); carbamoyl-phosphate synthase small subunit: carA (HO273_09355).
L-Glutamine => Carbamoyl phosphate. 2 ATP + L-Glutamine + HCO3- + H2O <=> 2 ADP + Orthophosphate + L-Glutamate + Carbamoyl phosphate (R00575, EC 6.3.5.5). Catalysed by carbamoyl-phosphate synthase large subunit: carB; carbamoyl-phosphate synthase small subunit: carA.
L-Glutamine => D-Glucosamine 6-phosphate. L-Glutamine + D-Fructose 6-phosphate <=> L-Glutamate + D-Glucosamine 6-phosphate (R00768, EC 2.6.1.16). Catalysed by glutamine---fructose-6-phosphate transaminase (isomerizing): glmS (HO273_07170).
L-Glutamine => 5-Phosphoribosylamine. 5-Phosphoribosylamine + Diphosphate + L-Glutamate <=> L-Glutamine + 5-Phospho-alpha-D-ribose 1-diphosphate + H2O (R01072, EC 2.4.2.14). Catalysed by amidophosphoribosyltransferase: purF (HO273_12455).
L-Alanine => Pyruvate. L-Alanine + Glyoxylate <=> Pyruvate + Glycine (R00369, EC 2.6.1.44). Catalysed by alanine-glyoxylate transaminase / serine-glyoxylate transaminase / serine-pyruvate transaminase: HO273_03875, HO273_09310.
L-Aspartate => Oxaloacetate. L-Aspartate + H2O + Oxygen <=> Oxaloacetate + Ammonia + Hydrogen peroxide (R00357, EC 1.4.3.16). Catalysed by L-aspartate oxidase: nadB (HO273_01795).
L-Aspartate <=> L-Asparagine. ATP + L-Aspartate + L-Glutamine + H2O <=> AMP + Diphosphate + L-Asparagine + L-Glutamate (R00578, EC 6.3.5.4). Catalysed by asparagine synthase (glutamine-hydrolysing): HO273_04285, HO273_11155.
L-Aspartate => N6-(1,2-Dicarboxyethyl)-AMP. GTP + IMP + L-Aspartate <=> GDP + Orthophosphate + N6-(1,2-Dicarboxyethyl)-AMP (R01135, EC 6.3.4.4). Catalysed by adenylosuccinate synthase: HO273_12525.
N6-(1,2-Dicarboxyethyl)-AMP => Fumarate. N6-(1,2-Dicarboxyethyl)-AMP <=> Fumarate + AMP (R01083, EC 4.3.2.2). Catalysed by adenylosuccinate lyase: purB (HO273_06050).
L-Aspartate => N-Carbamoyl-L-aspartate. Carbamoyl phosphate + L-Aspartate <=> Orthophosphate + N-Carbamoyl-L-aspartate (R01397, EC 2.1.3.2). Catalysed by aspartate carbamoyltransferase catalytic subunit: HO273_08065.
L-Aspartate => N-(L-Arginino)succinate. ATP + L-Citrulline + L-Aspartate <=> AMP + Diphosphate + N-(L-Arginino)succinate (R01954, EC 6.3.4.5). Catalysed by argininosuccinate synthase: HO273_10485.
N-(L-Arginino)succinate => Fumarate. N-(L-Arginino)succinate <=> Fumarate + L-Arginine (R01086, EC 4.3.2.1). Catalysed by argininosuccinate lyase: argH (HO273_07995).

The pathway described above: Alanine, aspartate and glutamate metabolism - Ferrovum myxofaciens
KEGG pathway fmy00250
Class: Metabolism > Amino acid metabolism
